Solute transport > carrier-mediated transport > MFS superfamily > SP family > monosaccharide transporter (ERD6)
Hordeum vulgare, MapMan bin assignment (PLAZA 5.0)

Identifier: 24.2.2.1.5
Parent bin: Solute transport > carrier-mediated transport > MFS superfamily > SP family

Genes assigned to this bin (6):
- Horvu_MOREX_6H01G504200
- Horvu_MOREX_4H01G497400
- Horvu_MOREX_1H01G593000
- Horvu_MOREX_1H01G579000
- Horvu_MOREX_2H01G044600
- Horvu_MOREX_1H01G577800
